Organism: Aspergillus fumigatiaffinis. Proteins placed by automatic annotation (unreviewed entries).

Sub-pathway: myo-inositol from D-glucose 6-phosphate
Step 1 of 2: inositol-3-phosphate synthase (EC 5.5.1.4). Genes: CNMCM6805_008348 (A0A8H4GJN4)
  D-glucose 6-phosphate = 1D-myo-inositol 3-phosphate [RHEA:10716]
Step 2 of 2: inositol-phosphate phosphatase (EC 3.1.3.25). Genes: CNMCM6805_004140 (A0A8H4MCB4)
  a myo-inositol phosphate + H2O = myo-inositol + phosphate [RHEA:24056]

Pathway: myo-inositol biosynthesis (polyol metabolism) in Aspergillus fumigatiaffinis.
